Phosphatidylserine biosynthesis in Labrus bergylta

Class: Phospholipid metabolism. Proteins placed by automatic annotation (unreviewed entries).

Member: L-serine-phosphatidylethanolamine phosphatidyltransferase (EC 2.7.8.29). Genes: ENSLBEG00000000932.1 (A0A3Q3E2Q2), ENSLBEG00000002956.1 (A0A3Q3ECM0)
  a 1,2-diacyl-sn-glycero-3-phosphoethanolamine + L-serine = a 1,2-diacyl-sn-glycero-3-phospho-L-serine + ethanolamine [RHEA:27606]
Member: L-serine-phosphatidylethanolamine phosphatidyltransferase (EC 2.7.8.29). Genes: ENSLBEG00000021366.1 (A0A3Q3GB28)
  a 1,2-diacyl-sn-glycero-3-phosphoethanolamine + L-serine = a 1,2-diacyl-sn-glycero-3-phospho-L-serine + ethanolamine [RHEA:27606]
  1-octadecanoyl-2-(4Z,7Z,10Z,13Z,16Z,19Z-docosahexaenoyl)-sn-glycero-3-phosphoethanolamine + L-serine = 1-octadecanoyl-2-(4Z,7Z,10Z,13Z,16Z,19Z-docosahexaenoyl)-sn-glycero-3-phosphoserine + ethanolamine [RHEA:41492]
  1-(1Z-octadecenyl)-2-(5Z,8Z,11Z,14Z- eicosatetraenoyl)-sn-glycero-3-phosphoethanolamine + L-serine = 1-(1Z-octadecenyl)-2-(5Z,8Z,11Z,14Z-eicosatetraenoyl)-sn-glycero-3-phospho-L-serine + ethanolamine [RHEA:41604]
  1-hexadecanoyl-2-(9Z-octadecenoyl)-sn-glycero-3-phosphoethanolamine + L-serine = 1-hexadecanoyl-2-(9Z-octadecenoyl)-sn-glycero-3-phospho-L-serine + ethanolamine [RHEA:41484]
  1-(1Z-octadecenyl)-2-(4Z,7Z,10Z,13Z,16Z,19Z-docosahexaenoyl)-sn-glycero-3-phosphoethanolamine + L-serine = 1-(1Z-octadecenyl)-2-(4Z,7Z,10Z,13Z,16Z,19Z-docosahexaenoyl)-sn-glycero-3-phospho-L-serine + ethanolamine [RHEA:41496]
  1-(1Z-octadecenyl)-2-(9Z-octadecenoyl)-sn-glycero-3-phosphoethanolamine + L-serine = 1-(1Z-octadecenyl)-2-(9Z-octadecenoyl)-sn-glycero-3-phospho-L-serine + ethanolamine [RHEA:41600]
  1-octadecanoyl-2-(9Z-octadecenoyl)-sn-glycero-3-phosphoethanolamine + L-serine = 1-octadecanoyl-2-(9Z-octadecenoyl)-sn-glycero-3-phospho-L-serine + ethanolamine [RHEA:40795]
  1-octadecanoyl-2-(5Z,8Z,11Z,14Z)-eicosatetraenoyl-sn-glycero-3-phosphoethanolamine + L-serine = 1-octadecanoyl-2-(5Z,8Z,11Z,14Z)-eicosatetraenoyl-sn-glycero-3-phosphoserine + ethanolamine [RHEA:41500]
  1-hexadecanoyl-2-(4Z,7Z,10Z,13Z,16Z,19Z-docosahexaenoyl)-sn-glycero-3-phosphoethanolamine + L-serine = 1-hexadecanoyl-2-(4Z,7Z,10Z,13Z,16Z,19Z-docosahexaenoyl)-sn-glycero-3-phosphoserine + ethanolamine [RHEA:41488]
